KDO(2)-lipid A biosynthesis in Stenotrophomonas ginsengisoli

Class: Glycolipid biosynthesis. Proteins placed by automatic annotation (unreviewed entries).

Sub-pathway: KDO(2)-lipid A from CMP-3-deoxy-D-manno-octulosonate and lipid IV(A)
Step 3 of 4: Kdo2-lipid IVA acyltransferase (EC 2.3.1.241). Genes: lpxL (ABB30_04780, A0A0R0D7L4)
  an alpha-Kdo-(2->4)-alpha-Kdo-(2->6)-lipid IVA + a fatty acyl-[ACP] = an alpha-Kdo-(2->4)-alpha-Kdo-(2->6)-(acyl)-lipid IVA + holo-[ACP] [RHEA:69396]

Not placed at a step:
Other members. Genes: acpP (ABB30_01805, A0A0R0DNC8)
